Organism: Theobroma cacao
Source: CocoaCyc enzyme list, placed on PMN pathways by enzyme name (computationally predicted pathway/genome database)

Reactions in order:
1. L-serine + acetyl-CoA => O-acetyl-L-serine + coenzyme A (EC 2.3.1.30)
   enzyme: serine acetyltransferase, encoded by Thecc.06G237500, Thecc.07G017000, Thecc.01G007200, Thecc.09G092300
2. O-acetyl-L-serine + hydrogen selenide => L-selenocysteine + acetate + H+ (EC 2.5.1.47)
   no enzyme is linked to this step in the database
3. L-selenocysteine + O-phospho-L-homoserine => phosphate + L-selenocystathionine (EC 2.5.1)
   no enzyme is linked to this step in the database
4. L-selenocystathionine + H2O => seleno-L-homocysteine + pyruvate + ammonium (EC 4.4.1.13)
   enzyme: cysteine-S-conjugate beta-lyase, encoded by Thecc.05G189700
5. seleno-L-homocysteine + 5-methyltetrahydropteroyl tri-L-glutamate => L-selenomethionine + tetrahydropteroyl tri-L-glutamate (EC 2.1.1.14)
   no enzyme is linked to this step in the database

Genes (5): Thecc.06G237500, Thecc.07G017000, Thecc.01G007200, Thecc.09G092300, Thecc.05G189700

This is the pathway seleno-amino acid biosynthesis (plants)

Identifier: PWY-6936
Synonyms: Se-amino acid biosynthesis; L-selenocysteine and L-selenomethionine biosynthesis
Pathway class: Other Amino Acid Biosynthesis
Evidence in the reference record: computational

Summary (from the reference record of this pathway):
General Background Selenium is an essential micronutrient for animals and humans but has not yet been proven to be an essential micronutrient for land plants [PMID 11683552, 16307305]. There is evidence, however, of Chlamydomonas proteins that contains a selenocysteine residue suggesting that algal species might also require Se0 [PMID 17105189, 12110581]. The health requirement of Se0 for humans and animals can be met by crops and forage plants that contain selenocompounds. Helianthus annuus among the oilseed crops was shown to be a good source for this micronutrient [PMID 15012198]. In addition, there is evidence that certain seleno-compounds, including selenomethionine, have anti-carcinogenic properties [PMID 14748935]. Despite its importance as a micronutrient, higher concentrations of Se0 are toxic to humans, other animals, and plants largely because transporters and enzymes involved in sulfur and sulfo-compound metabolism can often erroneously substitute Se0 for sulfur and can misincorporate seleno-amino acids into proteins [PMID 21913064, 12753978, 16661781]. In general, plants take up both selenate and selenite from soil. A series of reduction steps converts selenate to selenide / hydrogen selenide and this is assimilated into the seleno-amino acids selenocysteine and selenomethionine [PMID 19309459]. In Se accumulator plants, these seleno-amino acids may be modified to create organic seleno-compounds for storage. Seasonal weeds like Silene gallica and Avena sterilis ludoviciana along with perennial weeds like Cirsium arvense employ this strategy and accumulate high amounts of Se0 [PMID 19800657]. Se accumulation can help to protect plants against attacks by prairie dogs, insects, and fungi (see refs in [PMID 21628258]). Other plants, like Arabidopsis thaliana col generate seleno-compounds as well, but rather than storing them, they transform them into less toxic volatile compounds such as dimethyl selenide (DMSe) that can then be released from the plants [PMID 10759525]. This process is also called phytovolatilization [PMID 19656903]. While these strategies directly benefit the plants that employ them, they can also be put to use for the phytoremediation of seleniferous soils that contain dangerously high amounts of Se0. Numerous insights into endogenous seleno-compound metabolism in plants have been gained through efforts to engineer plants that show improved selenium phytoremediation abilities [PMID 15005814, 19800657, 19893365, 17445958, 10759525]. About this pathway Selenocysteine formation likely parallels the cysteine biosynthetic pathway in plants, and may use many of the same enzymes.The first step in cysteine biosynthesis involes a serine acetyltransferase (SAT). While there is definite evidence of enzymes capable of producing O-acetyl-L-serine in Arabidopsis and many other plant species, these enzymes have not yet been explicitly linked to selenium metabolism in planta. In fact, when SAT activity is compared across different Astragalus species that accumulate vastly different levels of selenium, no correlation is detected [PMID 15941393]. Selenocysteine formation is likely to be catalyzed by O-acetyl-L-serine (thiol) lyase (OAS-TL) enzymes and selenocysteine production in the presence of O-acteyl-serine has been measured in a number of plants including including Pisum sativum (pea), clover, and several Astralagus species. This activity could be competitively inhibited by sulfur, and conversely, cysteine biosynthesis could be competetively inhibited by selenium, arguing that these reactions are catalyzed by the same enzymes. Direct evidence for OAS-TL-based production of selenocysteine has only been demonstrated in the bacteria Paracoccus denitrificans to date [PMID 14692], but it is likely that plant OAS-TLs catalyze this reaction, too. L-selenocystathionine production probably depends on the activity of the cystathionine synthase enzymes that play a comparable role in sulfate metabolism. Over-expression of an Arabidopsis CGS1 enzyme in Brassica juncea appears to increase flux through this pathway and leads to higher levels of volatile selenium compound production [PMID 14618405]. Evidence for activity of the next enzyme in the pathway, β-(seleno)cystathionine lyase can be detected in plant extracts from several species including selenium non-accumulators, such as spinach (see L-cystathione β-lyase / β L-selenocystathionase ), pea and Se accumulators, such as Astragalus bisulcatus. As seen for many other enzymes in this pathway, it is active with both the sulfur and selenium analogs. The final step toward selenomethionine biosynthesis could be catalyzed by at least three different types of enzymes if the proteins involved in methionine biosynthesis II also participate in selenomethionine (Se-Met) metabolism. For instance, E.coli has both cobalamin-dependent (2.1.1.13) and cobalamin-independent enzymes (2.1.1.14) that can catalyze the formation of Se-Met [PMID 11078203]. No cobalamin-independent candidates have been found in Arabidopsis. On the other hand, it does have three cobalamin-independent methionine synthases (see 2.1.14) which could also potentially accept selenohomocysteine, but their role in seleno-amino acid biosynthesis has not yet been tested [PMID 15024005]. These seleno-amino acids can be misincorporated during protein synthesis. To prevent this, selenium accumulating or hyperaccumulating plants typically transform them into non-coding seleno-amino acids, such as Se-methylselenocysteine or other related compounds. Non-accumulating plants employ a different strategy and further metabolize these seleno-amino acids into the production of volatile compounds that can be released into the atmosphere [PMID 16307305].
